A KEGG organism pathway
Organism: Spiroplasma sabaudiense (Prokaryotes > Bacteria > Mycoplasmatota > Spiroplasma)
The steps and any description are KEGG's general ones. This genome's genes are matched to them by orthology.
Only part of this genome's gene assignments is listed here.

[Reactions]
Propanoyl phosphate <=> Propanoyl-CoA. Propanoyl-CoA + Orthophosphate <=> Propanoyl phosphate + CoA (R00921, EC 2.3.1.8). Catalysed by phosphate acetyltransferase: eutD (SSABA_v1c07120).
Enzyme N6-(dihydrolipoyl)lysine => Enzyme N6-(lipoyl)lysine. Enzyme N6-(dihydrolipoyl)lysine + NAD+ <=> Enzyme N6-(lipoyl)lysine + NADH + H+ (R07618, EC 1.8.1.4). Catalysed by dihydrolipoyl dehydrogenase: pdhD (SSABA_v1c02460).
Propanoate <=> Propanoyl phosphate. ATP + Propanoate <=> ADP + Propanoyl phosphate (R01353, EC 2.7.2.1). Catalysed by acetate kinase: ackA (SSABA_v1c07110).
2-Hydroxybutanoic acid <=> 2-Oxobutanoate. 2-Hydroxybutanoic acid + NAD+ <=> 2-Oxobutanoate + NADH + H+ (R01000, EC 1.1.1.27). Catalysed by L-lactate dehydrogenase: ldh1 (SSABA_v1c09310), ldh2 (SSABA_v1c09320).

This pathway is Propanoate metabolism - Spiroplasma sabaudiense.
KEGG pathway ssab00640
Class: Metabolism > Carbohydrate metabolism
